RNA polymerase - Cellulosilyticum sp. WCF-2
KEGG pathway cew03020
Organism: Cellulosilyticum sp. WCF-2 (Prokaryotes > Bacteria > Clostridia > Cellulosilyticum)
Genes are placed on KEGG's reference pathway by orthology. The organism may not use every step.
Class: Genetic Information Processing > Transcription

[Genes]
- EKH84_21345: DNA-directed RNA polymerase subunit beta [K03043; EC 2.7.7.6]
- rpoC (EKH84_21340): DNA-directed RNA polymerase subunit beta' [K03046; EC 2.7.7.6]
- EKH84_21150: DNA-directed RNA polymerase subunit alpha [K03040; EC 2.7.7.6]
- rpoZ (EKH84_11320): DNA-directed RNA polymerase subunit omega [K03060; EC 2.7.7.6]
